Vang01g18130 targets (part 1 of 2)
Vigna angularis, PlantRegMap

Method: promoter scan with the factor's binding motif, no further support

Genes with the motif in their promoter (3857):
Vang03g11190, Vang0057ss00240, Vang0039ss00150, Vang11g03580, Vang06g22110, Vang01g13980, Vang10g02800, Vang02g07480, Vang11g09210, Vang05g04820, Vang0013ss00880, Vang0363s00140, Vang0010ss00210, Vang02g07140, Vang01g00680, Vang06g19930, Vang0005s00380, Vang02g15800, Vang09g08740, Vang07g06190, Vang03g08070, Vang11g15010, Vang06g21830, Vang11g08750, Vang0027ss00080,
Vang05g07480, Vang06g22190, Vang01g07810, Vang0041s00370, Vang0045ss01150, Vang07g05340, Vang0057s00540, Vang0045ss00300, Vang0613s00010, Vang0364s00200, Vang04g06020, Vang03g01190, Vang0022ss02340, Vang09g03890, Vang0295s00150, Vang0529s00010, Vang11g13490, Vang07g02240, Vang05g09120, Vang0312s00050, Vang07g04990, Vang02g10530, Vang02g08650, Vang0033ss00040, Vang0697s00070,
Vang07g07580, Vang0203s00060, Vang06g10650, Vang04g15660, Vang09g03650, Vang0134s00130, Vang08g00820, Vang04g08850, Vang0589s00090, Vang05g07800, Vang03g07150, Vang06g14690, Vang0002ss01400, Vang10g01630, Vang11g14790, Vang09g04040, Vang0069ss01730, Vang0069ss00070, Vang08g06510, Vang06g05580, Vang0182s00150, Vang03g10490, Vang06g01940, Vang02g14310, Vang0070s00040,
Vang06g09540, Vang0173s00040, Vang0010ss01480, Vang05g07560, Vang04g00940, Vang0065s00530, Vang06g01570, Vang0175s00030, Vang0057ss02390, Vang06g19790, Vang0045ss00840, Vang06g24650, Vang0022ss04010, Vang0058ss00240, Vang05g06230, Vang1064s00020, Vang0669s00080, Vang02g15070, Vang11g04090, Vang06g04170, Vang0039ss01850, Vang0172s00670, Vang0057ss01220, Vang0206s00200, Vang01g13240,
Vang0057ss00800, Vang11g02470, Vang08g05760, Vang05g07370, Vang0069ss01420, Vang0021ss02520, Vang03g13220, Vang0387s00250, Vang0612s00010, Vang11g17710, Vang02g03370, Vang0304s00230, Vang10g04210, Vang04g10500, Vang01g13110, Vang1896s00010, Vang0087s00270, Vang0010ss00820, Vang03g06650, Vang0273s00090, Vang01g04270, Vang3195s00010, Vang0062ss00250, Vang09g05100, Vang0454s00020,
Vang0217s00130, Vang0004ss00260, Vang0236s00350, Vang0204s00380, Vang04g17800, Vang0022ss02720, Vang0549s00060, Vang08g02370, Vang06g12650, Vang03g13330, Vang0021ss02110, Vang11g07190, Vang04g14180, Vang05g06360, Vang09g05120, Vang01g07160, Vang11g04260, Vang0071ss00580, Vang0149s00250, Vang06g18080, Vang0022ss02640, Vang05g07430, Vang02g04890, Vang0029ss00800, Vang11g02450,
Vang0057ss01730, Vang09g09160, Vang09g06630, Vang04g01660, Vang06g24710, Vang0824s00010, Vang03g09690, Vang02g13750, Vang0454s00010, Vang0197s00120, Vang05g02630, Vang0562s00050, Vang03g06000, Vang03g03840, Vang0546s00030, Vang06g06160, Vang0063ss00950, Vang06g06750, Vang0058ss00830, Vang05g00950, Vang04g05050, Vang0179s00130, Vang07g00950, Vang05g04200, Vang01g07450,
Vang11g02460, Vang0738s00040, Vang0309s00300, Vang03g00380, Vang02g09100, Vang0022ss03070, Vang07g08400, Vang05g02780, Vang05g02180, Vang03g17820, Vang0145s00350, Vang0065s00330, Vang0134s00280, Vang0669s00060, Vang0304s00220, Vang0039ss00910, Vang10g01330, Vang04g00110, Vang0497s00060, Vang01g11290, Vang0291s00160, Vang07g02320, Vang09g07730, Vang0216s00290, Vang0424s00060,
Vang0057ss01120, Vang09g04420, Vang05g10620, Vang0162s00010, Vang0712s00020, Vang04g16390, Vang01g17150, Vang06g26170, Vang11g13200, Vang10g01950, Vang01g00760, Vang02g09890, Vang0052ss00140, Vang10g00800, Vang06g19360, Vang0197s00160, Vang01g07670, Vang0990s00010, Vang05g00220, Vang1224s00010, Vang05g00070, Vang04g08020, Vang0410s00060, Vang01g01370, Vang0022ss02600,
Vang05g01150, Vang10g03990, Vang03g06310, Vang06g21510, Vang04g05790, Vang11g09630, Vang0589s00020, Vang0374s00150, Vang0313s00110, Vang0033ss00110, Vang07g08330, Vang0260s00110, Vang0121s00320, Vang05g06100, Vang03g03430, Vang05g01610, Vang03g02060, Vang09g06760, Vang02g02180, Vang0228s00280, Vang0022ss02210, Vang0372s00200, Vang0022ss03720, Vang04g05260, Vang0109s00050,
Vang02g06670, Vang11g00740, Vang10g04950, Vang02g07660, Vang0255s00200, Vang0505s00140, Vang04g10380, Vang01g07540, Vang0363s00060, Vang11g04450, Vang04g15600, Vang03g02180, Vang0378s00040, Vang04g07460, Vang0114s00180, Vang0064ss00680, Vang04g15030, Vang03g02540, Vang06g10250, Vang04g00150, Vang0013ss01220, Vang02g07110, Vang04g06560, Vang06g05830, Vang01g15770,
Vang05g06240, Vang04g17200, Vang08g03390, Vang07g08200, Vang0005s01770, Vang0022ss04710, Vang03g07590, Vang03g03020, Vang0022ss00590, Vang0057ss01480, Vang0682s00020, Vang06g11120, Vang0002ss01870, Vang06g21760, Vang0004ss00970, Vang10g01540, Vang02g12960, Vang0002ss01250, Vang01g11670, Vang02g10840, Vang06g07960, Vang08g02050, Vang11g16160, Vang04g07040, Vang0071ss01110,
Vang0013ss00580, Vang0005s00060, Vang07g00680, Vang0022ss00620, Vang04g09400, Vang3074s00010, Vang04g11060, Vang05g09370, Vang0191s00250, Vang03g00850, Vang09g05890, Vang0304s00090, Vang04g03720, Vang1131s00010, Vang03g00500, Vang04g16730, Vang04g04080, Vang0255s00260, Vang11g02570, Vang0022ss03140, Vang0429s00100, Vang02g09940, Vang0900s00010, Vang03g15380, Vang06g15670,
Vang0114s00020, Vang06g10130, Vang0022ss01650, Vang0200s00260, Vang07g00360, Vang03g06670, Vang02g01250, Vang0022ss02280, Vang06g21840, Vang11g01670, Vang0784s00040, Vang11g03120, Vang06g08910, Vang11g16350, Vang0062ss00230, Vang06g02880, Vang0216s00080, Vang0509s00040, Vang04g17400, Vang10g00250, Vang02g00630, Vang1603s00010, Vang07g03490, Vang06g10270, Vang0447s00150,
Vang06g12860, Vang02g04040, Vang11g03450, Vang07g02310, Vang0172s00480, Vang0203s00100, Vang06g14320, Vang06g14290, Vang05g06440, Vang05g05620, Vang01g07650, Vang04g01890, Vang04g02580, Vang09g05320, Vang03g02590, Vang10g00630, Vang02g08130, Vang0017s00810, Vang03g06240, Vang05g07710, Vang02g06860, Vang08g03800, Vang0022ss04720, Vang03g08980, Vang0345s00030,
Vang0032ss02140, Vang0603s00070, Vang2017s00010, Vang0005s00560, Vang0372s00140, Vang01g04980, Vang0029ss00240, Vang11g17770, Vang0471s00150, Vang0410s00090, Vang0057s00570, Vang11g08090, Vang04g14780, Vang01g08940, Vang0057ss01430, Vang08g06790, Vang0441s00120, Vang0489s00030, Vang02g10600, Vang01g11050, Vang05g00800, Vang03g12800, Vang09g07300, Vang02g05490, Vang08g03920,
Vang0625s00040, Vang01g16320, Vang03g05180, Vang05g00110, Vang0182s00510, Vang06g12950, Vang01g02310, Vang0578s00060, Vang1897s00010, Vang03g13540, Vang0184s00210, Vang11g03740, Vang10g01580, Vang1010s00040, Vang11g04190, Vang08g02880, Vang01g13930, Vang02g09640, Vang06g22700, Vang05g07200, Vang11g18500, Vang05g06560, Vang0204s00200, Vang09g09190, Vang0387s00090,
Vang0522s00010, Vang06g23850, Vang02g07900, Vang08g02450, Vang01g00350, Vang10g03930, Vang02g02560, Vang11g04460, Vang11g08980, Vang08g02230, Vang02g06330, Vang07g04330, Vang10g02650, Vang0376s00030, Vang0143s00250, Vang06g25040, Vang0026ss00390, Vang0309s00110, Vang04g05590, Vang08g01740, Vang04g10530, Vang02g06640, Vang0022ss04480, Vang06g22380, Vang1236s00010,
Vang08g02430, Vang1004s00030, Vang01g02760, Vang04g00480, Vang08g02730, Vang04g00760, Vang0254s00100, Vang1102s00020, Vang11g06180, Vang0114s00450, Vang02g10090, Vang09g03870, Vang01g13170, Vang02g14120, Vang01g06710, Vang07g03080, Vang02g04490, Vang06g00740, Vang01g05840, Vang03g08380, Vang0667s00020, Vang0022ss01100, Vang06g04540, Vang1052s00010, Vang09g04590,
Vang0022ss00130, Vang06g21910, Vang0082s00590, Vang0250s00230, Vang03g01420, Vang0318s00170, Vang0021ss00890, Vang03g04280, Vang0214s00050, Vang11g04930, Vang02g11690, Vang0002ss01070, Vang07g02710, Vang07g02150, Vang0057ss00110, Vang04g10700, Vang10g02570, Vang0045ss01490, Vang09g03600, Vang03g09810, Vang11g08190, Vang0558s00020, Vang0408s00110, Vang0184s00500, Vang0038s00650,
Vang0109s00480, Vang05g06120, Vang06g07380, Vang0326s00040, Vang01g06470, Vang05g00940, Vang0065s00440, Vang06g07990, Vang1879s00010, Vang11g00300, Vang06g08020, Vang08g02160, Vang11g17760, Vang0010ss02520, Vang04g13690, Vang0045ss00510, Vang03g05910, Vang0276s00110, Vang11g07630, Vang08g06490, Vang0017s00360, Vang06g23290, Vang01g00010, Vang0351s00170, Vang05g06820,
Vang10g02100, Vang10g04320, Vang0216s00300, Vang06g20010, Vang02g12290, Vang0699s00020, Vang06g16340, Vang05g04330, Vang0022ss02960, Vang06g16650, Vang0312s00080, Vang02g08700, Vang0032ss00820, Vang10g03860, Vang0004ss00380, Vang0172s00690, Vang04g07170, Vang0076s00270, Vang07g02420, Vang10g04650, Vang09g05380, Vang0164s00230, Vang06g11520, Vang08g02870, Vang10g00430,
Vang11g04710, Vang0002ss00020, Vang11g09150, Vang05g01220, Vang09g00780, Vang0308s00200, Vang04g06930, Vang08g04160, Vang03g01090, Vang06g04920, Vang0022ss03600, Vang05g01370, Vang06g25900, Vang01g05150, Vang0010ss03240, Vang0291s00110, Vang0005s00780, Vang11g14910, Vang0045ss00120, Vang06g19420, Vang0618s00050, Vang03g00670, Vang04g14570, Vang04g01400, Vang08g02270,
Vang04g02460, Vang11g17550, Vang01g18850, Vang0070s00410, Vang04g04250, Vang0204s00180, Vang0205s00150, Vang0786s00010, Vang02g07870, Vang06g06500, Vang03g16200, Vang0788s00020, Vang0149s00090, Vang0013ss00900, Vang06g16560, Vang07g05950, Vang03g08270, Vang11g15560, Vang03g08520, Vang0016ss00310, Vang0032ss00780, Vang0010ss01570, Vang0005s00670, Vang0925s00020, Vang06g12260,
Vang04g16610, Vang11g05540, Vang09g05130, Vang0530s00010, Vang0627s00070, Vang08g06600, Vang03g05330, Vang09g02780, Vang01g03640, Vang01g19400, Vang11g13010, Vang0182s00330, Vang0030ss00210, Vang0551s00060, Vang11g14340, Vang0509s00020, Vang0022ss03400, Vang09g08240, Vang06g17760, Vang03g16300, Vang04g06300, Vang0063ss00840, Vang0654s00010, Vang02g03820, Vang03g14760,
Vang0159s00090, Vang0039ss00790, Vang06g05730, Vang06g01300, Vang01g14350, Vang02g09150, Vang01g16630, Vang01g17090, Vang05g04100, Vang03g05550, Vang11g01430, Vang0087s00400, Vang03g09680, Vang01g13650, Vang0196s00150, Vang0064ss00490, Vang02g12730, Vang0063ss01090, Vang0372s00010, Vang11g04140, Vang0010ss00420, Vang01g11360, Vang0182s00610, Vang04g14100, Vang0734s00030,
Vang0039ss00490, Vang06g08000, Vang10g05520, Vang03g09360, Vang06g18230, Vang0082s00190, Vang07g01020, Vang04g13870, Vang01g08240, Vang0148s00020, Vang1031s00030, Vang0548s00010, Vang0027ss00240, Vang0121s00150, Vang07g01220, Vang0497s00090, Vang03g03760, Vang0039ss00880, Vang10g00020, Vang04g05550, Vang07g07550, Vang10g05570, Vang07g01550, Vang0002ss00920, Vang11g10720,
Vang09g03330, Vang08g05620, Vang04g17300, Vang0062ss00290, Vang04g15570, Vang01g09430, Vang10g00140, Vang09g04390, Vang06g19810, Vang0010ss01600, Vang08g03010, Vang09g07880, Vang05g10190, Vang06g14530, Vang0002ss01620, Vang0204s00040, Vang06g20530, Vang02g02940, Vang06g07250, Vang1347s00010, Vang03g15980, Vang0033ss00940, Vang0632s00040, Vang05g00830, Vang03g02210,
Vang0800s00020, Vang08g05460, Vang03g08560, Vang0216s00180, Vang0084s00160, Vang03g16920, Vang08g05660, Vang11g06650, Vang0010ss00570, Vang0387s00220, Vang0058ss00170, Vang0262s00110, Vang1028s00020, Vang0069ss00220, Vang06g01070, Vang1063s00020, Vang0011ss00330, Vang0179s00060, Vang0022ss01130, Vang01g14810, Vang0013ss01050, Vang05g02750, Vang0022ss04400, Vang11g09440, Vang03g09480,
Vang0021ss01480, Vang11g11110, Vang0004ss01200, Vang03g04890, Vang01g08160, Vang11g06290, Vang02g05000, Vang0200s00250, Vang01g03670, Vang11g14610, Vang0069ss02200, Vang0032ss00530, Vang02g11010, Vang01g14300, Vang0082s00420, Vang06g14720, Vang0833s00050, Vang1636s00010, Vang10g04740, Vang05g03300, Vang11g07990, Vang0041s00340, Vang10g04770, Vang02g11130, Vang01g10190,
Vang06g15720, Vang04g12870, Vang11g15230, Vang06g09620, Vang11g15520, Vang03g07240, Vang04g04110, Vang01g11480, Vang04g09880, Vang02g11740, Vang0045ss01080, Vang10g03610, Vang03g02360, Vang0190s00110, Vang11g12700, Vang0070s00590, Vang10g05290, Vang0045ss00710, Vang03g15470, Vang11g04270, Vang11g10700, Vang06g01240, Vang04g02170, Vang06g00230, Vang1026s00010,
Vang03g12930, Vang03g01570, Vang0057s00490, Vang04g17060, Vang0345s00220, Vang06g24200, Vang0214s00020, Vang02g09780, Vang11g07290, Vang0045ss00380, Vang02g04460, Vang03g12060, Vang09g02190, Vang06g10640, Vang0057ss00130, Vang01g12300, Vang0870s00050, Vang0200s00280, Vang05g07550, Vang06g25100, Vang11g16230, Vang07g05330, Vang0082s00500, Vang11g12720, Vang11g06190,
Vang0346s00080, Vang05g03180, Vang10g00810, Vang06g14370, Vang0016ss00120, Vang0459s00140, Vang09g07310, Vang0065ss00320, Vang01g13660, Vang0045ss01450, Vang06g19860, Vang0545s00020, Vang02g06020, Vang07g04370, Vang0002ss00790, Vang02g00250, Vang11g04170, Vang0010ss01510, Vang0635s00060, Vang06g16770, Vang02g03380, Vang0378s00160, Vang0112s00350, Vang11g01380, Vang11g06520,
Vang0706s00080, Vang0041s00390, Vang02g12370, Vang10g02150, Vang0351s00040, Vang01g04170, Vang0363s00070, Vang05g07280, Vang0236s00290, Vang0410s00050, Vang07g05710, Vang03g04120, Vang11g06380, Vang0063ss01140, Vang0013ss00170, Vang02g12700, Vang06g05900, Vang0017s00980, Vang0004ss01120, Vang0394s00200, Vang10g01850, Vang04g07330, Vang05g09010, Vang05g07510, Vang0041s00350,
Vang06g14780, Vang01g04430, Vang06g23140, Vang0954s00010, Vang11g03900, Vang04g04070, Vang0069ss01930, Vang04g03430, Vang03g11510, Vang02g10940, Vang0164s00270, Vang0039ss01500, Vang0614s00010, Vang04g10790, Vang04g12490, Vang0039ss00110, Vang08g00750, Vang02g02140, Vang01g15310, Vang0370s00130, Vang0197s00040, Vang05g08340, Vang0022ss02010, Vang02g08760, Vang09g03680,
Vang0090s00490, Vang01g15100, Vang06g22460, Vang0027ss00400, Vang1177s00020, Vang02g05810, Vang0021ss02410, Vang0021ss02480, Vang01g12390, Vang02g11220, Vang0156s00290, Vang11g12500, Vang0022ss03670, Vang0578s00100, Vang06g06360, Vang0189s00270, Vang11g05020, Vang11g05530, Vang0045ss01510, Vang0022ss00740, Vang11g02780, Vang11g08460, Vang03g13880, Vang02g11750, Vang06g15560,
Vang03g17380, Vang02g06760, Vang0612s00080, Vang05g07320, Vang11g04130, Vang0084s00350, Vang0134s00390, Vang0013ss01170, Vang02g10270, Vang0013ss01070, Vang09g08380, Vang04g02670, Vang0022ss03910, Vang07g02810, Vang0033ss01590, Vang0010ss00920, Vang0263s00170, Vang0810s00010, Vang10g00170, Vang09g06990, Vang10g01640, Vang09g08410, Vang0010ss01790, Vang11g17290, Vang07g07170,
Vang07g04140, Vang0481s00060, Vang05g01920, Vang0655s00030, Vang03g16990, Vang01g08480, Vang01g04960, Vang04g12400, Vang1181s00010, Vang0109s00390, Vang0057ss02230, Vang0471s00020, Vang04g09610, Vang10g04760, Vang10g00680, Vang02g02170, Vang03g09540, Vang0459s00030, Vang1427s00020, Vang11g17130, Vang0733s00080, Vang0022ss00030, Vang02g11170, Vang01g13530, Vang01g16770,
Vang0063ss00220, Vang01g11000, Vang01g07690, Vang06g24030, Vang0071ss00680, Vang10g04390, Vang0022ss02230, Vang06g12350, Vang0200s00180, Vang01g16740, Vang06g14400, Vang11g06930, Vang02g00600, Vang05g00170, Vang0011ss00240, Vang03g11260, Vang0026ss00030, Vang0164s00160, Vang0134s00380, Vang10g04600, Vang0022ss02120, Vang0216s00230, Vang04g14210, Vang0256s00170, Vang05g04440,
Vang06g23430, Vang0278s00040, Vang05g09420, Vang0076s00340, Vang0568s00050, Vang0032ss01230, Vang09g02070, Vang03g03380, Vang0260s00200, Vang04g11000, Vang08g04750, Vang02g00990, Vang0033ss01540, Vang0051s00300, Vang07g02210, Vang05g00360, Vang11g12160, Vang09g01920, Vang07g07460, Vang11g08080, Vang03g05090, Vang0022ss02670, Vang03g12000, Vang01g11540, Vang04g01710,
Vang05g10120, Vang0045ss01540, Vang03g05620, Vang07g01960, Vang06g04180, Vang10g05100, Vang06g11760, Vang07g00390, Vang10g00330, Vang0069ss00770, Vang03g14320, Vang0439s00010, Vang11g02610, Vang0217s00030, Vang09g04790, Vang05g08170, Vang03g10040, Vang01g18620, Vang02g06780, Vang11g03820, Vang0057ss00260, Vang0263s00050, Vang0013ss00700, Vang01g09800, Vang04g04480,
Vang02g08550, Vang09g08020, Vang08g04410, Vang02g15240, Vang0198s00040, Vang0002ss02140, Vang0444s00030, Vang0022ss02100, Vang0039ss00760, Vang0063ss00030, Vang03g00250, Vang0439s00060, Vang11g16240, Vang02g11480, Vang05g07300, Vang0045ss01520, Vang0065ss00150, Vang10g04140, Vang0548s00020, Vang0069ss01910, Vang11g07450, Vang03g14250, Vang11g09130, Vang0263s00060, Vang0082s00110,
Vang2696s00010, Vang1027s00030, Vang01g14710, Vang07g05060, Vang08g01530, Vang05g01050, Vang0033ss00820, Vang08g05860, Vang0690s00010, Vang05g02610, Vang05g06690, Vang05g07640, Vang05g01840, Vang08g03130, Vang06g04230, Vang11g11310, Vang0204s00370, Vang0565s00010, Vang06g25790, Vang03g17850, Vang0323s00130, Vang0217s00240, Vang01g06590, Vang03g11220, Vang11g07540,
Vang0041ss00680, Vang07g02790, Vang04g08560, Vang08g05770, Vang0022ss04540, Vang08g03860, Vang03g05840, Vang0010ss00410, Vang2002s00010, Vang02g14840, Vang06g14300, Vang0109s00130, Vang01g02570, Vang06g14360, Vang0171s00060, Vang0632s00010, Vang01g16750, Vang0172s00650, Vang0171s00050, Vang11g13160, Vang0071ss00960, Vang0004ss01080, Vang11g08860, Vang11g05250, Vang0174s00440,
Vang02g10330, Vang0041s00430, Vang09g02840, Vang09g00190, Vang04g01350, Vang01g08740, Vang02g06240, Vang02g03390, Vang09g00580, Vang0200s00270, Vang03g09860, Vang10g01760, Vang04g17330, Vang07g02330, Vang0010ss03280, Vang0041s00470, Vang09g01480, Vang0477s00040, Vang04g16840, Vang0182s00490, Vang10g00150, Vang06g16300, Vang0053ss00300, Vang0698s00040, Vang04g10880,
Vang07g02880, Vang0496s00030, Vang0041s00090, Vang03g09610, Vang0005s00350, Vang04g04530, Vang0063ss00130, Vang0523s00020, Vang06g12420, Vang10g03960, Vang0027ss00460, Vang03g00040, Vang0103s00370, Vang01g17220, Vang04g10770, Vang01g04020, Vang01g09690, Vang05g04390, Vang04g01760, Vang04g08120, Vang01g14570, Vang06g05920, Vang01g10100, Vang04g02040, Vang0471s00140,
Vang0143s00300, Vang0033ss01430, Vang0380s00170, Vang07g05760, Vang11g07510, Vang05g09160, Vang0893s00010, Vang03g02620, Vang02g05130, Vang05g00290, Vang0022ss01850, Vang0062ss00750, Vang0057s00450, Vang0370s00040, Vang09g01900, Vang0196s00060, Vang0065s00560, Vang1880s00010, Vang06g00970, Vang0408s00120, Vang03g07220, Vang0010ss01660, Vang0568s00060, Vang04g06600, Vang04g08350,
Vang11g05150, Vang0623s00120, Vang06g21920, Vang07g02030, Vang0065s00170, Vang09g07020, Vang0496s00140, Vang07g08290, Vang04g10030, Vang11g18540, Vang04g01680, Vang06g18640, Vang0565s00030, Vang03g08650, Vang0775s00020, Vang0706s00030, Vang01g05200, Vang06g11050, Vang0614s00050, Vang07g03050, Vang02g07370, Vang03g01660, Vang11g10330, Vang0502s00040, Vang03g06770,
Vang06g00280, Vang06g04390, Vang0336s00010, Vang0027ss00780, Vang05g02520, Vang01g19320, Vang06g19620, Vang06g06760, Vang06g01200, Vang0109s00540, Vang1049s00010, Vang0172s00080, Vang07g04430, Vang0205s00060, Vang0578s00140, Vang02g13410, Vang08g01050, Vang0394s00100, Vang0002ss01300, Vang07g03480, Vang02g12630, Vang0387s00130, Vang1701s00010, Vang05g04640, Vang06g19750,
Vang06g17210, Vang01g03410, Vang04g08610, Vang06g15510, Vang0010ss00750, Vang02g04750, Vang0029ss00470, Vang0171s00080, Vang04g16110, Vang11g00860, Vang10g06480, Vang03g07350, Vang06g25070, Vang09g08540, Vang0013ss00420, Vang02g05870, Vang01g19090, Vang0319s00040, Vang07g00260, Vang02g15570, Vang03g02330, Vang03g04490, Vang05g04770, Vang0159s00470, Vang02g04210,
Vang06g18560, Vang11g02590, Vang08g00470, Vang0336s00050, Vang06g07430, Vang0022ss00690, Vang04g11550, Vang0397s00030, Vang03g14420, Vang11g02340, Vang06g09510, Vang06g00890, Vang10g03090, Vang01g14080, Vang0510s00040, Vang06g06130, Vang0082s00250, Vang08g02060, Vang09g00910, Vang01g01930, Vang06g10750, Vang04g07890, Vang0453s00100, Vang02g12790, Vang11g14820,
Vang0256s00160, Vang04g09240, Vang01g16580, Vang0005s01590, Vang0300s00220, Vang04g11890, Vang0058ss00120, Vang02g07500, Vang0268s00100, Vang11g13440, Vang1001s00020, Vang1155s00020, Vang0033ss01220, Vang0057ss01600, Vang06g01680, Vang06g02830, Vang08g04340, Vang07g07910, Vang0145s00570, Vang0053ss00180, Vang01g17620, Vang11g04830, Vang03g00210, Vang0221s00220, Vang0057ss01920,
Vang0021ss02130, Vang0162s00090, Vang0002ss00890, Vang06g24930, Vang08g01540, Vang06g25020, Vang0184s00150, Vang0890s00050, Vang11g01100, Vang06g14010, Vang04g10630, Vang11g02720, Vang0029ss00450, Vang06g18150, Vang0005s01190, Vang03g02640, Vang0857s00010, Vang0361s00100, Vang10g01240, Vang04g00920, Vang01g07840, Vang0032ss00520, Vang0323s00020, Vang05g03460, Vang02g02910,
Vang0065s00380, Vang0994s00040, Vang04g11010, Vang06g20150, Vang10g06840, Vang11g16450, Vang06g21700, Vang05g02060, Vang0010ss00560, Vang02g04580, Vang0051s00420, Vang02g12810, Vang04g13440, Vang01g18780, Vang0483s00060, Vang04g04740, Vang04g10800, Vang0162s00320, Vang0022ss04410, Vang06g15250, Vang06g07280, Vang0002ss01020, Vang0021ss02710, Vang0533s00020, Vang0349s00140,
Vang04g13530, Vang10g04410, Vang08g01390, Vang02g00790, Vang0174s00220, Vang04g14040, Vang0032ss01440, Vang08g02340, Vang0607s00010, Vang01g00780, Vang04g06240, Vang11g14400, Vang01g06070, Vang0021ss01530, Vang04g08510, Vang0742s00020, Vang11g03300, Vang0319s00060, Vang11g02250, Vang0276s00030, Vang06g07120, Vang0713s00050, Vang0002ss01460, Vang0057ss01550, Vang01g09960,
Vang0204s00150, Vang10g00890, Vang11g04810, Vang02g11090, Vang0057ss00590, Vang0182s00240, Vang0076s00190, Vang0424s00030, Vang01g07750, Vang09g03820, Vang11g16960, Vang08g01510, Vang0022ss00450, Vang05g04590, Vang0134s00650, Vang02g07570, Vang0921s00020, Vang11g04390, Vang0041ss00110, Vang0057s00130, Vang0022ss01840, Vang01g01550, Vang0038s00410, Vang0103s00230, Vang09g06160,
Vang08g03620, Vang0071ss00190, Vang04g17540, Vang11g00220, Vang07g02580, Vang01g13010, Vang07g07360, Vang0033ss00170, Vang01g05100, Vang11g08670, Vang04g11250, Vang01g16000, Vang06g22690, Vang11g05430, Vang11g06640, Vang0021ss01930, Vang0308s00010, Vang05g00580, Vang0822s00040, Vang0162s00160, Vang03g10380, Vang06g25230, Vang06g10350, Vang05g09460, Vang07g03640,
Vang06g01750, Vang07g07010, Vang05g01430, Vang11g13120, Vang05g09230, Vang11g14580, Vang0057ss00410, Vang0718s00050, Vang06g08700, Vang02g08720, Vang0993s00010, Vang08g02090, Vang02g15650, Vang0021ss01190, Vang0013ss00640, Vang08g05750, Vang0076s00020, Vang09g00060, Vang0076s00600, Vang06g08560, Vang05g01100, Vang05g07460, Vang0063ss00730, Vang04g01850, Vang0029ss00630,
Vang0196s00040, Vang06g02650, Vang0064ss00280, Vang11g05040, Vang08g01490, Vang03g08470, Vang06g03190, Vang06g19480, Vang03g16960, Vang0410s00020, Vang11g01310, Vang0103s00410, Vang0197s00140, Vang09g07670, Vang0452s00060, Vang11g03610, Vang04g11430, Vang11g08150, Vang06g01480, Vang0005s01120, Vang0333s00100, Vang11g03190, Vang01g07300, Vang0017s00520, Vang02g04030,
Vang11g18410, Vang10g06570, Vang0203s00190, Vang0026ss00260, Vang1168s00010, Vang04g17000, Vang0279s00030, Vang0109s00270, Vang10g03440, Vang06g05950, Vang10g03230, Vang0022ss01470, Vang0575s00060, Vang0022ss04120, Vang0058ss00070, Vang06g22500, Vang05g09740, Vang05g10050, Vang0021ss01060, Vang0268s00210, Vang06g17280, Vang0017s00950, Vang04g02330, Vang03g10610, Vang0065s00580,
Vang0027ss00520, Vang0346s00050, Vang07g02130, Vang11g08010, Vang05g03970, Vang07g00140, Vang01g07500, Vang06g12270, Vang0065s00100, Vang03g05700, Vang03g00350, Vang04g13000, Vang0051s00130, Vang0002ss02160, Vang0021ss00090, Vang0032ss01900, Vang06g04560, Vang06g08370, Vang03g17320, Vang09g05060, Vang06g15660, Vang0021ss01460, Vang07g05620, Vang0029ss00730, Vang0022ss04570,
Vang05g00890, Vang06g15730, Vang04g03340, Vang10g06870, Vang0155s00230, Vang10g05600, Vang01g12410, Vang05g08220, Vang08g03830, Vang11g15700, Vang06g21010, Vang0364s00190, Vang0229s00380, Vang11g10140, Vang0022ss04680, Vang02g09550, Vang11g10450, Vang02g15510, Vang0051s00060, Vang03g01350, Vang11g14310, Vang05g07760, Vang0472s00060, Vang04g10710, Vang03g13340,
Vang03g01080, Vang0775s00050, Vang03g06880, Vang08g00160, Vang11g02950, Vang03g05730, Vang09g06230, Vang0069ss01860, Vang0041ss00570, Vang03g03190, Vang03g05460, Vang09g06550, Vang06g24330, Vang06g04580, Vang0620s00040, Vang01g17740, Vang01g09830, Vang0551s00080, Vang0216s00220, Vang04g16790, Vang04g07340, Vang06g01000, Vang06g15770, Vang05g08880, Vang10g05530,
Vang0041ss00770, Vang0121s00190, Vang04g05150, Vang02g09840, Vang02g00570, Vang05g01800, Vang0013ss00890, Vang0010ss01180, Vang0260s00240, Vang03g04740, Vang0196s00010, Vang11g08600, Vang0032ss01280, Vang04g15880, Vang0045ss00210, Vang0228s00050, Vang0268s00130, Vang0364s00010, Vang10g03980, Vang06g16520, Vang0041s00450, Vang04g01110, Vang02g00110, Vang06g09090, Vang0262s00220,
Vang0022ss00560, Vang0300s00250, Vang0145s00770, Vang03g17240, Vang02g06850, Vang06g04840, Vang09g06540, Vang0705s00060, Vang11g03210, Vang03g11270, Vang11g15090, Vang01g01010, Vang11g09790, Vang07g03800, Vang0004ss01160, Vang0021ss00240, Vang09g00180, Vang0026ss00640, Vang01g00090, Vang0063ss00980, Vang0053ss00040, Vang11g04950, Vang0143s00310, Vang10g04630, Vang01g19270,
Vang0026ss00460, Vang07g06410, Vang05g00480, Vang03g10480, Vang10g04970, Vang09g07550, Vang04g12540, Vang06g13260, Vang11g09640, Vang08g05250, Vang1445s00010, Vang04g10220, Vang02g02420, Vang01g16940, Vang05g00610, Vang09g07510, Vang0581s00040, Vang02g04310, Vang03g10200, Vang01g00880, Vang0184s00380, Vang02g06460, Vang11g17250, Vang05g10320, Vang02g05980,
Vang11g09300, Vang04g07310, Vang0291s00150, Vang11g02910, Vang07g07940, Vang10g06910, Vang04g16640, Vang0114s00440, Vang05g04540, Vang03g13910, Vang0076s00520, Vang04g13430, Vang11g13900, Vang06g16900, Vang04g05520, Vang0112s00430, Vang06g06220, Vang01g13690, Vang04g08280, Vang0121s00420, Vang07g02770, Vang07g02370, Vang0026ss00240, Vang02g10450, Vang11g02190,
Vang11g00340, Vang06g19210, Vang01g10150, Vang06g19540, Vang06g02530, Vang06g04620, Vang0076s00320, Vang0254s00140, Vang09g02480, Vang0011ss00140, Vang02g10370, Vang0121s00540, Vang1017s00010, Vang07g00710, Vang04g06160, Vang04g09830, Vang0752s00050, Vang06g08820, Vang01g10180, Vang0259s00010, Vang0017s00640, Vang06g24180, Vang09g04110, Vang01g01200, Vang10g02330,
Vang03g14810, Vang01g14190, Vang03g10030, Vang0010ss01210, Vang11g10600, Vang04g17850, Vang03g18350, Vang0364s00090, Vang11g03540, Vang0171s00250, Vang01g14830, Vang1709s00010, Vang06g13870, Vang0300s00040, Vang06g07400, Vang0470s00110, Vang11g15220, Vang06g17420, Vang0038s00600, Vang0039ss01480, Vang04g09600, Vang07g04630, Vang09g07320, Vang01g04830, Vang0087s00490,
Vang0966s00010, Vang02g11100, Vang06g19380, Vang02g13760, Vang0021ss01440, Vang05g04070, Vang10g01190, Vang0134s00070, Vang06g19280, Vang04g05200, Vang10g02290, Vang0402s00130, Vang03g15820, Vang0021ss02510, Vang04g16830, Vang0730s00010, Vang06g17460, Vang0156s00050, Vang03g06600, Vang0788s00010, Vang03g10420, Vang02g00420, Vang04g10390, Vang10g05420, Vang0645s00060,
Vang0021ss02780, Vang11g09910, Vang0010ss03170, Vang10g02240, Vang01g15980, Vang0121s00120, Vang11g17670, Vang11g17540, Vang07g03210, Vang04g11970, Vang01g17050, Vang11g17300, Vang03g07370, Vang0531s00030, Vang0183s00010, Vang0090s00460, Vang01g09470, Vang03g03980, Vang0071ss00250, Vang02g15380, Vang03g15440, Vang0190s00210, Vang0394s00220, Vang0987s00010, Vang09g07650,
Vang01g04100, Vang0071ss00870, Vang04g06990, Vang01g08430, Vang11g12520, Vang01g15050, Vang0137s00150, Vang06g19630, Vang0637s00020, Vang06g23920, Vang0174s00280, Vang0429s00120, Vang01g04690, Vang0404s00130, Vang0535s00120, Vang01g18690, Vang0038s00040, Vang0308s00100, Vang0076s00130, Vang0121s00250, Vang0172s00680, Vang0021ss01220, Vang3060s00010, Vang04g15360, Vang05g10160,
Vang09g08320, Vang05g05050, Vang0322s00060, Vang06g02460, Vang07g01180, Vang08g06610, Vang10g00030, Vang04g15730, Vang04g17320, Vang06g10960, Vang03g12020, Vang08g00740, Vang06g17410, Vang0159s00070, Vang07g02470, Vang01g12770, Vang0032ss00140, Vang07g02980, Vang10g04430, Vang03g16090, Vang0684s00060, Vang06g04280, Vang0471s00100, Vang0214s00110, Vang0038s00440,
Vang0022ss00300, Vang0045ss01610, Vang0710s00010, Vang0408s00200, Vang06g19730, Vang07g08180, Vang02g06870, Vang02g04400, Vang11g05660, Vang02g00100, Vang02g14810, Vang04g15050, Vang11g07310, Vang07g08010, Vang01g15270, Vang0017s00580, Vang08g02790, Vang0145s00230, Vang04g02690, Vang02g09110, Vang0156s00100, Vang03g02370, Vang0112s00180, Vang04g14140, Vang0613s00090,
Vang05g03750, Vang0033ss00460, Vang11g00210, Vang0489s00050, Vang0010ss02340, Vang0039ss00930, Vang0640s00020, Vang10g00700, Vang0505s00100, Vang11g11080, Vang0026ss00610, Vang06g23550, Vang05g04040, Vang03g05680, Vang11g03270, Vang06g15080, Vang04g12020, Vang0022ss01910, Vang03g13580, Vang11g18450, Vang0206s00280, Vang09g04540, Vang01g12340, Vang02g15770, Vang09g01860,
Vang06g09080, Vang02g12820, Vang01g03930, Vang04g17960, Vang0429s00040, Vang0164s00360, Vang08g05030, Vang01g12330, Vang11g13970, Vang0164s00210, Vang04g10230, Vang03g11940, Vang0172s00590, Vang08g01300, Vang06g17440, Vang02g08940, Vang06g04670, Vang05g08420, Vang1330s00010, Vang0032ss01310, Vang05g00180, Vang03g03230, Vang1031s00020, Vang09g02240, Vang11g08930,
Vang0322s00120, Vang11g18350, Vang05g10630, Vang07g06590, Vang01g01830, Vang1577s00010, Vang0159s00560, Vang02g11550, Vang0010ss02900, Vang01g09530, Vang03g12220, Vang05g00620, Vang03g13450, Vang06g02820, Vang02g10100, Vang03g10500, Vang02g00610, Vang03g10560, Vang0502s00010, Vang0537s00060, Vang04g05440, Vang0084s00330, Vang07g07280, Vang0021ss00810, Vang0729s00030,
Vang11g08380, Vang0363s00030, Vang01g18290, Vang2093s00010, Vang01g16930, Vang05g00780, Vang04g03620, Vang0041ss00640, Vang07g04790, Vang04g09370, Vang03g11140, Vang0182s00290, Vang07g04660, Vang06g23820, Vang06g17000, Vang0022ss00260, Vang02g09080, Vang05g02430, Vang07g07220, Vang0002ss01700, Vang0452s00020, Vang0033ss01710, Vang06g16580, Vang01g17080, Vang03g01150
